UMP biosynthesis via de novo pathway in Varunaivibrio sulfuroxidans

Class: Pyrimidine metabolism. Proteins placed by automatic annotation (unreviewed entries).

Sub-pathway: (S)-dihydroorotate from bicarbonate
Step 1 of 3: carbamoyl-phosphate synthase (glutamine-hydrolyzing) (EC 6.3.5.5); glutaminase (EC 3.5.1.2). Genes: carA (EDD55_10133, A0A4R3JFT2)
  hydrogencarbonate + L-glutamine + 2 ATP + H2O = carbamoyl phosphate + L-glutamate + 2 ADP + phosphate + 2 H(+) [RHEA:18633]
  L-glutamine + H2O = L-glutamate + NH4(+) [RHEA:15889]
Step 1 of 3: carbamoyl-phosphate synthase (glutamine-hydrolyzing) (EC 6.3.5.5); carbamoyl-phosphate synthase (ammonia) (EC 6.3.4.16). Genes: carB (EDD55_10134, A0A4R3JF40)
  hydrogencarbonate + L-glutamine + 2 ATP + H2O = carbamoyl phosphate + L-glutamate + 2 ADP + phosphate + 2 H(+) [RHEA:18633]
  hydrogencarbonate + NH4(+) + 2 ATP = carbamoyl phosphate + 2 ADP + phosphate + 2 H(+) [RHEA:18029]
Step 2 of 3: aspartate carbamoyltransferase (EC 2.1.3.2). Genes: pyrB (EDD55_10545, A0A4R3JCU2)
  carbamoyl phosphate + L-aspartate = N-carbamoyl-L-aspartate + phosphate + H(+) [RHEA:20013]
Step 3 of 3: dihydroorotase (EC 3.5.2.3). Genes: pyrC (EDD55_105155, A0A4R3J9Q7)
  (S)-dihydroorotate + H2O = N-carbamoyl-L-aspartate + H(+) [RHEA:24296]

Sub-pathway: orotate from (S)-dihydroorotate (quinone route)
Step 1 of 1: dihydroorotate dehydrogenase (quinone) (EC 1.3.5.2). Genes: pyrD (EDD55_1056, A0A4V2UNL3)
  (S)-dihydroorotate + a quinone = orotate + a quinol [RHEA:30187]

Sub-pathway: UMP from orotate
Step 1 of 2: orotate phosphoribosyltransferase (EC 2.4.2.10). Genes: pyrE (EDD55_10916, A0A4R3J7J2)
  orotidine 5'-phosphate + diphosphate = orotate + 5-phospho-alpha-D-ribose 1-diphosphate [RHEA:10380]
Step 2 of 2: orotidine-5'-phosphate decarboxylase (EC 4.1.1.23). Genes: pyrF (EDD55_10741, A0A4R3J845)
  orotidine 5'-phosphate + H(+) = UMP + CO2 [RHEA:11596]
